Thiamine diphosphate biosynthesis in Plasmodium malariae

Class: Cofactor biosynthesis. Proteins placed by automatic annotation (unreviewed entries).

Sub-pathway: 4-methyl-5-(2-phosphoethyl)-thiazole from 5-(2-hydroxyethyl)-4-methylthiazole
Step 1 of 1: hydroxyethylthiazole kinase (EC 2.7.1.50). Genes: PmUG01_14073800 (PMUG01_14073800, A0A1A8WEA3)
  5-(2-hydroxyethyl)-4-methylthiazole + ATP = 4-methyl-5-(2-phosphooxyethyl)-thiazole + ADP + H(+) [RHEA:24212]

Sub-pathway: thiamine phosphate from 4-amino-2-methyl-5-diphosphomethylpyrimidine and 4-methyl-5-(2-phosphoethyl)-thiazole
Step 1 of 1: thiamine phosphate synthase (EC 2.5.1.3). Genes: PmUG01_11049200 (PMUG01_11049200, A0A1A8WWB4)
  4-methyl-5-(2-phosphooxyethyl)-thiazole + 4-amino-2-methyl-5-(diphosphooxymethyl)pyrimidine + H(+) = thiamine phosphate + diphosphate [RHEA:22328]
  2-[(2R,5Z)-2-carboxy-4-methylthiazol-5(2H)-ylidene]ethyl phosphate + 4-amino-2-methyl-5-(diphosphooxymethyl)pyrimidine + 2 H(+) = thiamine phosphate + CO2 + diphosphate [RHEA:47844]
  2-(2-carboxy-4-methylthiazol-5-yl)ethyl phosphate + 4-amino-2-methyl-5-(diphosphooxymethyl)pyrimidine + 2 H(+) = thiamine phosphate + CO2 + diphosphate [RHEA:47848]
